Organism: Cicer arietinum
Source: PlantRegMap (part 2 of 3)
Method: promoter scan with the factor's binding motif, no further support

Genes with the motif in their promoter, continued:
LOC101488828, LOC101494026, LOC101495368, LOC101512609, LOC101514550, LOC101499439, LOC101505502, LOC101507329, LOC101501864, LOC101512492, LOC105851140, LOC101491713, LOC101499271, LOC101497688, LOC101498882, LOC101505288, LOC105852345, LOC101505474, LOC101499287, LOC101492624, LOC101494992, LOC101500177, LOC101493125, LOC101494115, LOC101504835,
LOC101496976, LOC101502027, LOC101507971, LOC101503954, LOC101491439, LOC101494799, LOC105852555, LOC101500165, LOC101513038, LOC101489962, LOC101494664, LOC101507012, LOC101512906, LOC101509218, LOC101492791, LOC101492239, LOC101497699, LOC101499542, LOC105852787, LOC101506388, LOC101490471, LOC105852080, LOC101510350, LOC101489252, LOC101507748,
LOC101494298, LOC101491735, LOC101507314, LOC101495732, LOC101498329, LOC101501589, LOC101493522, LOC101493112, LOC105852302, LOC101515025, LOC101492029, LOC101493789, LOC101509439, LOC101500009, LOC101508014, LOC101491071, LOC101512099, LOC101490492, LOC101512871, LOC101502434, LOC101499877, LOC101513693, LOC101496100, LOC101500496, LOC101513074,
LOC101510171, LOC101513867, LOC101512643, LOC101514308, LOC101514383, LOC101504734, LOC101505399, LOC101492232, LOC101500873, LOC101504552, LOC101515039, LOC101512224, LOC101507835, LOC101497743, LOC101510158, LOC101507712, LOC101498608, LOC101497443, LOC101498733, LOC101514307, LOC101505328, LOC101509617, LOC101512763, LOC101510986, LOC101504499,
LOC101511714, LOC101511966, LOC101513561, LOC101496592, LOC101512600, LOC101500129, LOC101492427, LOC101504967, LOC101501219, LOC101497429, LOC101489491, LOC101507841, LOC101512813, LOC101495705, LOC101510343, LOC101494223, LOC101490559, LOC101515710, LOC101511340, LOC101498120, LOC101507355, LOC101497682, LOC101502570, LOC101491756, LOC101496595,
LOC101501913, LOC101500059, LOC101500197, LOC101505279, LOC101507625, LOC101500070, LOC101489621, LOC101506470, LOC101515199, LOC101509854, LOC101506661, LOC101496877, LOC101496287, LOC101500211, LOC101509589, LOC101510776, LOC101509941, LOC101501107, LOC101505156, LOC105852975, LOC101502287, LOC101515458, LOC101495200, LOC101504448, LOC105852061,
LOC101510078, LOC101497580, LOC101500290, LOC101498823, LOC101494365, LOC101505985, LOC101499032, LOC101500045, LOC101507195, LOC101515313, LOC101506684, LOC101497324, LOC101495146, LOC101506865, LOC101511974, LOC105852801, LOC101511249, LOC101503758, LOC101497505, LOC101511170, LOC101494560, LOC101507487, LOC101501771, LOC101500557, LOC101507457,
LOC101510467, LOC101509901, LOC105852949, LOC101495716, LOC101505236, LOC101509392, LOC101488797, LOC101503769, LOC101490585, LOC101508889, LOC105853036, LOC101492887, LOC101505084, LOC101495828, LOC101495187, LOC101503088, LOC101492461, LOC101501854, LOC101507003, LOC101502782, LOC101515478, LOC101513684, LOC101491528, LOC101507461, LOC101507556,
LOC101513212, LOC101491976, LOC101502390, LOC101490021, LOC101513379, LOC101498183, LOC101508433, LOC101498955, LOC101499771, LOC101489470, LOC101498443, LOC101488606, TRNAE-CUC, LOC101502960, LOC101494895, LOC101513018, LOC101499527, LOC101496638, LOC101501707, LOC105851451, LOC101507704, LOC101490825, LOC101510079, LOC101504541, LOC101501423,
LOC101489326, LOC101504353, LOC101499805, LOC101514621, LOC101501181, LOC101512145, LOC101503295, LOC101488406, LOC101496294, LOC101503623, LOC101497271, LOC101506306, LOC101512014, LOC101498785, LOC105852542, LOC101491198, LOC101500901, LOC101490392, LOC101490720, LOC101499966, LOC101510169, LOC101509662, LOC101512091, LOC101489972, LOC101505836,
LOC101507967, LOC101512482, LOC101492293, LOC101507758, LOC101507351, LOC101513745, LOC101499462, LOC101514140, LOC101497900, LOC101499531, LOC101499438, LOC101503305, LOC101514250, LOC101507517, LOC101495742, LOC101513452, LOC101493899, LOC101489130, LOC101502626, LOC101512183, LOC101489175, LOC101504819, LOC101509890, LOC101495574, LOC101494009,
LOC101508688, LOC101500438, LOC101492184, LOC101495879, LOC105852688, LOC101499430, LOC101499931, LOC101504787, LOC101513869, LOC101495445, LOC101495914, LOC101512947, LOC101491102, LOC101492249, TRNAK-UUU, LOC101492545, LOC101509979, LOC101503969, LOC101513101, LOC101500711, LOC101489148, LOC101503718, LOC101500005, LOC101512519, LOC101499156,
LOC101491705, LOC101501195, LOC101509028, LOC101488244, LOC101499189, LOC101510985, LOC101504933, LOC105852498, LOC101493993, LOC101503630, LOC101512616, LOC101493396, LOC101490415, LOC101511202, LOC101498958, LOC101505349, LOC101511891, LOC101493235, LOC101489731, LOC101513489, LOC101500860, LOC101498979, LOC105852678, CDPK2, LOC101511384,
LOC101492990, LOC101505245, LOC101506476, LOC101494515, LOC101499150, LOC101496831, LOC101502895, LOC101503148, LOC105852475, LOC101507137, LOC101491844, LOC101501170, LOC101496785, LOC101490847, LOC101501739, LOC101513640, LOC101514259, LOC101499336, LOC101494794, LOC101501084, LOC101490359, LOC101512840, LOC101492981, LOC101494460, LOC101507694,
LOC101498993, LOC101506579, LOC101496402, LOC101495896, LOC101510995, LOC101488793, LOC101508445, LOC101506454, LOC101507781, LOC101506811, LOC101510721, LOC101511713, LOC101499049, LOC101503607, LOC101496335, LOC101508440, LOC105851822, LOC101508837, LOC101508086, LOC101504858, LOC101510322, LOC101501137, LOC101491765, LOC101507238, LOC101503882,
LOC101495078, LOC101504430, LOC105851152, LOC105852110, LOC101490210, LOC101493615, LOC101490896, LOC101511125, LOC101504412, LOC101512400, LOC101507535, LOC101496559, LOC101515008, LOC101508376, LOC101508753, LOC101501329, LOC101507693, LOC101513855, LOC101515329, LOC101515114, LOC101495337, LOC101494357, LOC101508760, LOC101505976, LOC101495947,
LOC101507402, LOC101515500, LOC101492486, LOC101508276, LOC101515266, LOC101492988, LOC101503753, LOC105851076, LOC101510726, LOC101496712, LOC101491490, LOC101509695, LOC101489131, LOC101510743, LOC101497693, LOC101489002, LOC101508797, LOC101500454, LOC101506841, LOC101506509, LOC101493009, LOC101494694, LOC101495228, LOC101492053, LOC101495774,
LOC101501806, LOC101515515, LOC101489000, LOC101508624, LOC101514048, LOC101490215, LOC101513391, LOC101501722, LOC101500799, LOC101503648, LOC101511938, LOC101501691, LOC101494652, LOC101501216, LOC101493605, LOC101506230, LOC101504284, LOC101512161, LOC101492149, LOC101503198, LOC101489123, LOC101493111, LOC101491929, LOC101492119, LOC101492890,
LOC101506268, LOC101503741, LOC101490955, LOC101502286, LOC101510518, LOC101508701, LOC101504014, LOC101493069, LOC101509689, LOC101508255, LOC101502507, LOC101500106, LOC101495487, LOC101507390, LOC101497841, LOC101498337, LOC101503915, LOC101510220, LOC101508635, LOC101511734, LOC101489143, LOC101498091, LOC101491910, LOC101510954, LOC101502968,
LOC101493689, LOC105852515, LOC101502911, LOC101509042, LOC101502828, LOC101512736, LOC101513374, LOC101511498, LOC101501963, LOC101507228, LOC105851378, LOC101491958, LOC101498526, LOC101508288, LOC101495007, LOC101511604, LOC101497236, LOC101494512, LOC101494857, LOC101489707, LOC101509868, LOC101513035, LOC101488462, LOC101504126, LOC101489907,
LOC105851916, LOC101500525, LOC101511694, LOC101515244, LOC101491591, LOC101499661, LOC101494148, LOC101496152, LOC101502359, LOC101504128, LOC101504027, LOC101492068, LOC101501010, LOC101504136, LOC101493164, LOC101489433, LOC101506815, LOC105851289, LOC101510559, LOC101496942, LOC101502135, LOC101502549, LOC101503729, LOC101502715, LOC101505480,
LOC101504419, LOC101511647, LOC101490139, LOC101513530, LOC101488898, LOC105851215, LOC101488273, LOC101495359, LOC105852591, LOC101508463, LOC101512167, LOC101512617, LOC101491412, LOC105852690, LOC101512601, LOC101495229, LOC101498555, LOC105852160, LOC101493508, LOC101511257, LOC101491491, LOC101491315, LOC101515387, LOC101507905, LOC105852026,
LOC101500656, LOC101505611, LOC101489740, LOC101510067, LOC101511025, LOC101496724, LOC101507025, LOC101501480, LOC101508267, LOC101511980, LOC101510221, LOC105852588, LOC101494388, LOC101505576, LOC101507632, LOC101495360, LOC101505880, LOC101494942, LOC101490397, LOC105852956, LOC101507404, LOC101512153, LOC105852011, LOC101513479, UGT88E10,
LOC101512675, LOC101488953, LOC101495260, LOC101509348, LOC101511154, LOC101498731, LOC101502270, LOC101507276, LOC101503322, LOC101500395, LOC101513803, LOC101508156, LOC101513165, LOC101506418, LOC101509807, LOC101502513, LOC101501822, LOC101495575, LOC101511073, LOC101506594, LOC101493041, LOC101488784, LOC101503790, LOC101511681, LOC101498801,
LOC101493609, LOC101513889, LOC101510170, LOC101491153, LOC101508914, LOC101508166, LOC101496274, LOC101496313, LOC101491768, LOC101494180, LOC101495042, LOC101511597, LOC101511503, LOC101515586, LOC101492763, LOC101500078, LOC101512761, LOC101491271, LOC101506154, LOC101493359, LOC101502815, LOC101507990, LOC101501267, LOC101514374, LOC101508018,
LOC101513299, LOC105851347, LOC101515070, LOC101499596, LOC101498026, LOC101509315, LOC101494508, LOC101490622, LOC101496726, LOC101488772, LOC101506126, LOC101508377, LOC101492317, LOC101495281, LOC101509892, LOC101515406, LOC101494773, LOC105851329, LOC101497104, LOC101492505, LOC101510509, LOC101502114, LOC101511536, LOC101514479, LOC101507115,
LOC101510980, LOC101505689, LOC101515423, LOC101507532, LOC101501618, LOC101507308, LOC101493948, LOC101500905, LOC101511648, LOC101502670, LOC101494829, LOC105852635, LOC101496227, LOC101495301, LOC101510821, LOC101503802, LOC101503100, LOC101507787, LOC101501608, LOC101511105, LOC101490785, LOC101509322, LOC101499736, LOC101505112, LOC101512932,
LOC101512399, LOC101490120, LOC101503379, LOC105851559, LOC101504480, LOC101505432, LOC101515169, LOC101513282, LOC101488690, LOC101511491, LOC101490191, LOC101489112, LOC101489069, LOC101495697, LOC101502675, LOC101510981, LOC101501941, LOC101502064, LOC101506850, LOC101505160, LOC101510013, LOC101505094, LOC101514856, LOC101515487, LOC101508248,
LOC101500786, LOC101493831, LOC101492946, LOC101508170, LOC101501635, LOC101493657, LOC101498514, LOC101502565, LOC101514424, LOC101514568, LOC101492345, LOC101505036, LOC101493655, LOC101505179, LOC101499768, LOC105851686, LOC101505195, LOC101504010, LOC101489971, TRNAG-GCC, LOC101492860, LOC101510522, LOC101504937, LOC101509670, LOC101494301,
LOC101509939, LOC101495921, LOC101505289, LOC101495586, LOC101492540, LOC101508574, LOC101502184, LOC101502422, LOC101496454, LOC101494373, LOC101503763, LOC101494835, LOC101493448, LOC101503343, LOC101492781, LOC101497206, LOC101493916, LOC101502347, LOC101511175, LOC101506467, LOC101498885, LOC101496196, LOC101510621, LOC101508752, LOC101494314,
LOC101491559, LOC101489729, LOC101496803, LOC105851395, LOC101500754, LOC101496964, LOC101510019, LOC101493393, LOC105851604, LOC101489751, LOC101507818, LOC101496673, LOC101489591, LOC101498780, LOC101490093, LOC101496973, LOC101509377, LOC101513810, LOC101501591, LOC101504501, LOC101514127, LOC101493252, LOC101514511, LOC101512890, LOC101491671,
LOC101506084, LOC101505944, LOC101503842, LOC101501603, LOC101512458, LOC101509347, LOC101504079, LOC101493973, LOC101511280, LOC101488596, LOC101515353, LOC101500657, LOC105851263, LOC101509149, LOC101503603, LOC101508329, LOC105852750, LOC101493239, LOC101492797, LOC101501231, LOC101505588, LOC101507507, LOC101507101, LOC101507978, LOC101507513,
LOC101491543, LOC101493088, LOC101511014, LOC101509657, TRNAF-GAA, LOC101512935, LOC101497948, LOC101502836, LOC101498491, LOC101505116, LOC101489280, LOC101499574, LOC101499766, LOC101501212, LOC101515682, LOC101489508, LOC101496777, LOC101507398, LOC101504256, LOC101498462, LOC101508900, LOC101493840, LOC101489138, LOC101512562, LOC101506909,
LOC101499089, LOC101491570, LOC101500126, LOC101512552, LOC101508296, LOC101515241, LOC101492452, LOC101497596, LOC101515574, LOC101496054, LOC101500161, LOC101506037, LOC105852183, LOC101506312, LOC101513817, LOC101506153, LOC101503577, LOC101509118, LOC101488238, LOC101510132, LOC101512116, LOC101494830, LOC101492765, LOC105852140, LOC101500159,
LOC101502688, LOC101492292, LOC101506953, LOC101494283, LOC101490890, LOC101498233, LOC101496798, LOC101499719, LOC101500237, LOC101505170, LOC101499365, LOC101510593, LOC101493001, LOC101490183, LOC101506739, LOC101502481, LOC101488905, LOC101492518, LOC101511416, LOC101489574, LOC101497851, LOC101506571, LOC101513036, LOC101496169, LOC101492492,
LOC101514566, UGT73P7, LOC101496366, LOC101511638, LOC101501204, LOC101503264, LOC101509805, LOC101507578, LOC101493475, LOC101509109, LOC101512156, LOC101502995, LOC101507288, NAC1, LOC101492649, LOC101497864, LOC101494679, LOC105852640, LOC101495372, LOC101498954, LOC101513895, LOC101511167, LOC101495538, LOC101492145, LOC101500033,
LOC105851891, LOC101513091, LOC101514058, LOC101507839, LOC101494118, LOC101512285, LOC101502471, LOC105851241, LOC101502996, LOC101507469, LOC101490958, LOC101508365, LOC101488465, LOC101499951, LOC101489372, LOC101502060, LOC101508876, LOC101490644, LOC101499353, LOC101494674, LOC101490874, LOC101488615, LOC101496450, LOC101499392, LOC101488997,
LOC101491876, LOC101503178, LOC101503055, LOC101501102, LOC101499996, LOC101510728, LOC101515674, LOC101494826, LOC101495165, LOC101490599, LOC101506040, LOC101493454, LOC101504317, LOC101495854, LOC101515482, LOC101498658, LOC101490721, LOC101515604, LOC101506325, LOC101504144, LOC101499664, LOC105852681, LOC105851964, LOC101512077, LOC101508404,
LOC101501852, LOC101500721, LOC101503785, LOC101515298, LOC105852319, LOC101496929, LOC101513031, LOC101499059, LOC101510449, LOC101498825, LOC101511033, LOC101507430, LOC101490872, LOC101495085, LOC101506430, LOC101491333, LOC101498034, LOC101498167, LOC101502778, LOC101493743, LOC101497234, LOC101501599, LOC101508658, LOC101491070, LOC101498138,
LOC101503881, LOC101506601, LOC101515098, LOC101492275, LOC101514702, LOC101501322, LOC101496354, LOC101498381, LOC101498691, LOC101494953, LOC101504684, LOC101502790, LOC101488363, LOC101515411, LOC101493854, LOC101500925, LOC101513315, LOC101488575, LOC101498878, LOC101498016, LOC101501524, LOC101507816, LOC101493262, LOC101515455, LOC101501815,
LOC101509602, LOC101511631, LOC101495052, LOC101497608, LOC101489878, LOC101502686, LOC101505400, LOC101504650, LOC101492534, LOC105851758, LOC101497230, LOC101503373, LOC101489081, LOC101503418, LOC101505126, LOC101492458, LOC101490379, LOC101494226, LOC101512654, LOC101507576, LOC101510675, LOC101511191, LOC101497683, LOC101496268, LOC101498614,
LOC101515470, LOC101500600, LOC101494528, LOC101491856, LOC101509428, LOC101490791, LOC101491059, LOC101511816, LOC101490385, LOC101491866, LOC101497662, LOC101499300, LOC101488336, LOC101511030, LOC101499007, LOC101513081, LOC101505923, LOC101501274, LOC101494659, LOC101497805, LOC101502508, LOC101512154, LOC101502473, LOC101513120, LOC101508300,
LOC101512794, LOC101491292, LOC101515636, LOC101489891, LOC101513351, LOC101491296, LOC101515680, LOC101497969, LOC101514595, LOC101512102, LOC105852137, LOC101490400, LOC105852896, LOC101511893, LOC101491967, LOC105852898, LOC101509815, LOC101496913, LOC101492100, LOC101498932, LOC101500363, LOC101507224, LOC101488633, LOC101506817, LOC101507821,
LOC101494772, LOC101515355, LOC101499249, LOC101498104, LOC101489419, LOC101488235, LOC101506733, LOC101508836, LOC101492420, LOC105852731, LOC101488624, LOC101489853, LOC101492311, LOC101492779, LOC101499461, LOC101510525, LOC101504914, LOC101512714, LOC101501087, LOC101507145, LOC101510660, LOC101503370, LOC101490217, LOC101502499, LOC101492105,
LOC101500789, LOC101498405, LOC105852182, LOC101503913, LOC101508277, LOC101511273, LOC101508956, LOC101515217, LOC105852408, LOC101489978, LOC101495428, LOC101515118, LOC101508341, LOC101490658, LOC101492875, LOC101505541, LOC101500295, LOC101495505, LOC101497479, LOC101506788, LOC105852736, LOC101495936, LOC101514010, LOC101508230, LOC101508328,
LOC105852514, LOC101489914, LOC101500572, LOC101494932, LOC105852967, LOC101507379, LOC101496031, TRNAG-UCC, LOC101493065, LOC101499704, LOC101489109, LOC101497452, LOC105851675, LOC101503894, LOC101510022, LOC101509062, LOC101513461, LOC101508285, LOC101494520, LOC101492589, LOC101500655, LOC101497668, LOC101503011, TRNAR-CCU, LOC101510387,
LOC101508937, LOC101496727, LOC101492175, LOC101511393, LOC105852312, LOC101491486, LOC101515573, LOC101491081, LOC101497553, LOC101505912, LOC101506553, LOC101504176, LOC101511192, LOC101508138, LOC101496719, LOC101505910, LOC101513618, LOC101511706, LOC101509052, LOC101490285, LOC101500614, LOC105852673, LOC101508173, LOC101509351, LOC101491610,
LOC101491324, LOC101511787, LOC101509325, LOC101492687, LOC101493207, LOC101511798, LOC101501546, LOC101488429, LOC101493813, LOC101512209, LOC101498965, CAM, LOC101511971, LOC101512349, LOC101491131, LOC101504857, LOC105851960, LOC101502555, LOC101497451, LOC101508747, LOC101500167, LOC101507613, LOC101511773, LOC101514902, LOC101514493,
LOC101513196, LOC105851590, LOC101488457, LOC101511902, LOC101507805, LOC101503824, LOC101509296, LOC101497388, LOC101490757, LOC101500585, LOC101502536, LOC101496049, LOC101509540, LOC101498884, LOC101503938, LOC101510850, LOC101489391, LOC101515250, LOC101499750, LOC101507266, LOC101514379, LOC101499372, LOC101508011, LOC101489795, LOC101506965,
LOC101503505, UGT74K2, LOC105853092, LOC101503258, LOC101492593, LOC101491825, LOC101504119, LOC101514671, LOC101507384, LOC101512522, LOC101500746, LOC101497465, LOC101511002, LOC101494094, LOC101490877, LOC101505267, LOC101499834, LOC101508577, LOC101507575, LOC101507594, LOC101505087, LOC101501809, LOC101495460, LOC101507089, LOC101502467,
LOC101493365, LOC101499184, LOC101505184, LOC101496102, LOC101502641, LOC101501727, LOC101492549, LOC101501614, LOC105853026, LOC101488590, LOC101503740, LOC101503320, LOC101492358, LOC101506242, LOC101489542, LOC101504064, LOC101496525, LOC101492876, LOC101510142, LOC101503835, LOC101512774, LOC101493244, LOC101501356, LOC101509207, LOC101509869,
LOC101504316, LOC101494174, LOC101496853, LOC101494501, LOC101507135, LOC101488851, LOC101496977, LOC105852281, LOC101502817, LOC101506401, LOC105853045, LOC101499142, LOC101496863, LOC101492323, LOC101509249, LOC101492390, LOC101490366, LOC101490056, LOC101490984, LOC101495096, LOC101506679, LOC101495433, LOC101513883, LOC101488833, LOC101500993,
LOC101498957, LOC101492671, LOC101490729, LOC101499570, LOC101500934, LOC105852064, LOC101489755, LOC101507515, LOC101510380, LOC101503739, LOC101502271, LOC101499952, LOC101495222, LOC101495928, LOC101498323, LOC101491572, LOC101500569, LOC101509989, LOC101509609, LOC101501891, LOC101492958, LOC101497327, LOC101503936, LOC101494745, LOC101500744,
LOC101513385, LOC101490612, LOC101506561, LOC101511634, LOC101499520, LOC101499057, LOC101499285, LOC101500144, LOC101501494, LOC101493853, LOC101513821, LOC101491433, LOC101505423, LOC101500039, LOC101500859, LOC101493663, LOC101497885, LOC101503864, LOC101501738, LOC101493886, LOC105851129, LOC101495958, LOC101498260, LOC101502196, LOC101501483,
LOC101496171, LOC101502301, LOC101494621, LOC101498055, LOC101498146, LOC101500012, LOC101494983, LOC101512043, LOC101507302, LOC105852869, LOC101504094, LOC101514458, LOC105851615, LOC101507638, LOC101509987, LOC101506382, LOC101500810, LOC101504822, LOC105852466, LOC101490099, LOC101510875, LOC101492045, LOC101514165, LOC101507849, LOC101514011,
LOC105851154, LOC105852050, LOC101496493, LOC105851125, LOC101514381, LOC101496818, LOC101492023, LOC101506142, LOC101511652, LOC101502206, LOC101494390, LOC101502808, LOC101502205, LOC101489791, LOC101504668, LOC101491190, LOC101504823, LOC101515744, LOC101508316, LOC101509936, LOC101497503, LOC101502888, LOC101491495, LOC101513233, LOC101502158,
LOC101509471, LOC101493828, LOC101501411, LOC101502144, LOC101508964, LOC105851407, LOC101492719, LOC101505592, LOC101509406, LOC101512388, LOC101499674, LOC101488949, LOC105851934, LOC101506420, LOC101511860, LOC101496111, LOC101510512, LOC101505574, LOC101504348, LOC101504530, LOC101495261, LOC101502231, LOC101490996, LOC101500083, LOC101494449,
LOC101500127, LOC101504041, LOC101506216, LOC101494202, LOC101514956, LOC101506258, LOC101504085, LOC101512677, LOC101503368, LOC101505504, LOC101491365, LOC101501537, LOC101508306, LOC101494405, LOC101490526, LOC101503941, LOC101511035, LOC101510681, LOC101490979, LOC101496656, LOC101496065, LOC101506131, LOC101504003, LOC101513436, LOC101497428,
LOC101510030, LOC101511857, LOC101506426, LOC101509839, LOC101507184, LOC101503507, LOC101492585, LOC105852541, LOC101488925, LOC101492630, LOC101496397, LOC101510504, LOC101511781, LOC101503078, LOC101499597, LOC101511912, LOC101514810, LOC101508283, LOC101492910, LOC101507597, LOC101509866, LOC101491842, LOC101493753, LOC101499222, LOC101505794,
LOC101514393, LOC101503750, LOC101502509, LOC101514538, LOC101506219, LOC101495773, LOC101495628, LOC101498653, LOC101510392, LOC101493808, LOC101498871, LOC101505828, LOC101506531, LOC101493597, LOC101495312, LOC101514062, LOC101497934, LOC101504590, LOC101494182, LOC101505398, LOC101500065, LOC101498655, LOC101494617, LOC101513094, LOC101504185,
LOC101512553, LOC105851554, LOC101507651, LOC101505900, LOC101500628, LOC101494171, LOC101509468, LOC101492402, LOC105853035, LOC101513897, LOC101501154, LOC105853078, LOC101489497, LOC101503446, LOC105852184, LOC101508712, LOC101509353, LOC101515714, LOC101503268, LOC101496926, LOC101514355, LOC101514985, LOC101504391, LOC101497932, LOC101499636,
LOC101492783, LOC101493713, LOC101500174, LOC101513226, LOC101508711, LOC101503920, LOC101492694, LOC101503076, LOC101494545, LOC101498777, LOC101512917, LOC101515728, LOC101506610, LOC101506176, LOC101502588, LOC101497403, LOC101501259, LOC101498177, LOC101493954, LOC101495623, LOC101494727, LOC101515035, LOC101501134, LOC101500195, LOC101509526,
LOC101493132, LOC101505583, LOC101504651, LOC105852644, LOC101497988, LOC101503350, LOC101494139, LOC101491999, LOC101504951, LOC101499986, LOC101491984, LOC101509758, LOC101508434, LOC101504981, LOC101511990, LOC101499212, LOC101490949, LOC101515768, LOC101495842, LOC101497710, LOC101492303, LOC101507304, LOC101492116, LOC101508818, LOC101492036,
LOC101493994, LOC101491396, LOC101500768, LOC101500880, LOC101492352, LOC101498290, LOC101512186, LOC101491579, LOC101488961, LOC105852899, LOC101504135, LOC101491339, LOC105851485, LOC101509952, LOC101510073, LOC101503031, LOC101506688, LOC101512854, LOC101496516, LOC101492357, LOC101488314, LOC101514087, LOC101505548, LOC101501422, LOC101506932,
LOC101515451, LOC101512421, LOC101490782, LOC101495808, LOC101495669, LOC105851607, LOC101490176, LOC101501099, LOC101495437, LOC101515032, LOC101505821, LOC105852015, LOC101496383, LOC101492325, LOC101506951, LOC101490401, LOC101498297, LOC105852974, LOC101506533, LOC101489632, LOC101505745, LOC101507166, LOC101512911, LOC101509038, LOC101491721,
LOC101514021, LOC101511696, LOC101488992, LOC101505233, LOC101498673, LOC101495701, LOC101510074, LOC101509632, LOC101509066, LOC101511404, LOC101512652, LOC101514960, LOC101491109, LOC101499401, LOC101515293, LOC101515575, LOC101491031, LOC101498545, LOC101501348, LOC101511136, LOC101513072, LOC101492528, LOC101501105, LOC101488921, LOC101506012,
LOC105851816, LOC101511468, LOC101510494, LOC101491887, LOC105851678, LOC101503058, LOC101493015, LOC101494432, LOC101492795, LOC101494270, LOC101504276, LOC101500055, LOC101498516, LOC101491375, LOC105851851, LOC101491747, LOC101509517, LOC101508421, LOC101503215, LOC101504876, LOC101505632, LOC101504883, LOC101500219, LOC101498166, LOC101501820,
LOC101504906, LOC101492576, LOC101507633, LOC101504940, LOC105852579, LOC101494912, LOC101502415, LOC101509450, LOC101500472, LOC101502581, LOC101504849, LOC101490767, LOC101496229, LOC101494868, LOC101495670, LOC101494376, LOC101493260, LOC101492646, LOC101497585, LOC101501760, LOC101497410, LOC101495756, LOC101503544, LOC101492623, LOC101514504,
LOC101498536, LOC101489145, LOC101515131, LOC101499108, LOC101491389, LOC101503964, LOC101501431, LOC101496019, LOC101507423, LOC101510888, LOC101494477, LOC101512507, LOC105852577, LOC101496346, LOC101503874, LOC101494008, LOC101496846, LOC101495175, LOC101501497, LOC101497192, LOC101513204, LOC105851547, LOC101494427, LOC101497920, LOC101499442,
LOC101496128, LOC101491676, LOC101493976, LOC101501743, LOC101492734, LOC101505024, LOC101512394, LOC101494470, LOC101500142, LOC101495645, LOC101493837, LOC101493018, LOC101492339, LOC101512969, LOC101514413, LOC101497306, LOC101505391, LOC101511326, LOC101503925, LOC101493349, LOC101497032, LOC101504181, LOC101497253, LOC101496738, LOC101499594,
LOC101503383, LOC101512211, LOC101495347, LOC101495600, LOC101496722, LOC101488645, LOC101508775, LOC101510188, LOC101488939, LOC101501285, LOC101511184, LOC101491233, LOC101500308, LOC101514854, LOC101500332, LOC101513429, LOC101492299, LOC101496414, LOC101504929, LOC101489484, LOC101495406, LOC101511084, LOC101501106, LOC101502702, LOC101501532

Regulon: LOC101489911 targets
Product: protein BASIC PENTACYSTEINE1-like
